A KEGG organism pathway
Organism: Streptomyces liangshanensis (Prokaryotes > Bacteria > Actinomycetota > Streptomyces)
The steps and any description are KEGG's general ones. This genome's genes are matched to them by orthology.

Reactions:
* UDP-glucose <=> UDP-glucuronate. UDP-glucose + H2O + 2 NAD+ <=> UDP-glucuronate + 2 NADH + 2 H+ (R00286, EC 1.1.1.22). Catalysed by UDPglucose 6-dehydrogenase: HA039_21430.
* D-Xylulose <=> D-Xylulose 5-phosphate. ATP + D-Xylulose <=> ADP + D-Xylulose 5-phosphate (R01639, EC 2.7.1.17). Catalysed by xylulokinase: HA039_13465, HA039_24125, xylB (HA039_04755).
* D-Glucose 1-phosphate => UDP-glucose. UTP + D-Glucose 1-phosphate <=> Diphosphate + UDP-glucose (R00289, EC 2.7.7.9). Catalysed by UTP--glucose-1-phosphate uridylyltransferase: galU (HA039_20230).
* D-Mannonate <=> 2-Dehydro-3-deoxy-D-gluconate. D-Mannonate <=> 2-Dehydro-3-deoxy-D-gluconate + H2O (R05606, EC 4.2.1.8). Catalysed by mannonate dehydratase: HA039_31320, HA039_32560.
* L-Xylulose <=> L-Xylulose 1-phosphate. ATP + L-Xylulose <=> ADP + L-Xylulose 1-phosphate (R01902, EC 2.7.1.5). Catalysed by rhamnulokinase: HA039_01855.
* L-Xylulose <=> L-Lyxose (R01906, EC 5.3.1.-). Catalysed by L-rhamnose isomerase / sugar isomerase: rhaI (HA039_01865).
* D-Xylose <=> D-Xylulose (R01432, EC 5.3.1.5). Catalysed by xylose isomerase: xylA (HA039_04750).
* Xylitol => D-Xylose. Xylitol + Oxygen <=> D-Xylose + Hydrogen peroxide (R07152, EC 1.1.3.41). Catalysed by alditol oxidase: HA039_32885.
* D-Ribulose 5-phosphate <=> D-Xylulose 5-phosphate (R01529, EC 5.1.3.1). Catalysed by ribulose-phosphate 3-epimerase: rpe (HA039_28925).
* D-Ribitol 5-phosphate <=> D-Ribulose 5-phosphate. D-Ribitol 5-phosphate + NADP+ <=> D-Ribulose 5-phosphate + NADPH + H+ (R01525, EC 1.1.1.405). Catalysed by ribitol-5-phosphate 2-dehydrogenase (NADP+) / D-ribitol-5-phosphate cytidylyltransferase: HA039_23505.
* D-Ribulose <=> D-Ribulose 5-phosphate. ATP + D-Ribulose <=> ADP + D-Ribulose 5-phosphate (R01526, EC 2.7.1.47). Catalysed by D-ribulokinase: HA039_07115.
* D-Ribulose 1-phosphate <=> Glycerone phosphate + Glycolaldehyde (R12696, EC 4.1.2.17). Catalysed by L-fuculose-phosphate aldolase: HA039_26710.
* L-Arabinose <=> L-Ribulose (R01761, EC 5.3.1.4). Catalysed by L-arabinose isomerase: HA039_01870.
* D-Ribitol 5-phosphate <=> CDP-ribitol. CTP + D-Ribitol 5-phosphate <=> Diphosphate + CDP-ribitol (R02921, EC 2.7.7.40). Catalysed by ribitol-5-phosphate 2-dehydrogenase (NADP+) / D-ribitol-5-phosphate cytidylyltransferase: HA039_23505.

Name of this pathway: Pentose and glucuronate interconversions - Streptomyces liangshanensis
KEGG pathway slia00040
Class: Metabolism > Carbohydrate metabolism
